Propanoate degradation in Saccharothrix saharensis

Class: Organic acid metabolism. Proteins placed by automatic annotation (unreviewed entries).

Member: aconitate hydratase (EC 4.2.1.3). Genes: FHX81_7140 (A0A543JPM2)
  citrate = D-threo-isocitrate [RHEA:10336]
Member: 3-isopropylmalate dehydratase (EC 4.2.1.33). Genes: leuC (FHX81_5726, A0A543JKE3)
  (2R,3S)-3-isopropylmalate = (2S)-2-isopropylmalate [RHEA:32287]
